Gut microbiome atlas model msp_1484: Propanoate metabolism
Organism: unclassified Clostridiales 6 (metagenomic species pangenome msp_1484)
6 reactions.
The model file names no subsystems; reactions are grouped by the subsystem or pathway that their identifiers have in BiGG, VMH, KEGG or MetaCyc, so a group may be only a fragment of its pathway.

- Methylisocitrate -> Pyruvate + Succinate in the cytosol. (2S,3R)-3-Hydroxybutane-1,2,3-tricarboxylate pyruvate-lyase (EC 4.1.3.30), no gene assigned.
- NADH + H+ + 2-Oxobutyrate -> NAD + 2-Hydroxybutyrate in the cytosol. 2-Hydroxybutyrate:NAD+ oxidoreductase (EC 1.1.1.27), no gene assigned.
- Glycerone-phosphate -> Phosphate + H+ + 2-Oxopropanal in the cytosol. Glycerone-phosphate phospho-lyase (EC 4.2.3.3), no gene assigned.
- CoA + 2-Oxobutyrate -> Formate + Propionyl-CoA in the cytosol. Acetyl-CoA:formate C-acetyltransferase (EC 2.3.1.54), no gene assigned.
- Phosphate + H+ + Propionyl-CoA <-> CoA + Propionyl phosphate in the cytosol. acetyl-CoA:phosphate acetyltransferase (EC 2.3.1.8), no gene assigned.
- ADP + Propionyl phosphate -> ATP + H+ + Propionate in the cytosol. ATP:acetate phosphotransferase (EC 2.7.2.1, 2.7.2.15), no gene assigned.